Amino acid metabolism > degradation > cysteine
Spirodela polyrhiza, MapMan bin assignment (PLAZA 5.0)

Identifier: 4.2.6
Parent bin: Amino acid metabolism > degradation
Child terms with annotated genes: Amino acid metabolism > degradation > cysteine > mercaptopyruvate sulfurtransferase (2); Amino acid metabolism > degradation > cysteine > sulfur dioxygenase (1); Amino acid metabolism > degradation > cysteine > cysteine desulfhydrase (2)

Amino acid metabolism > degradation > cysteine > mercaptopyruvate sulfurtransferase (2):
Spipo13G0051100 Spipo5G0036100

Amino acid metabolism > degradation > cysteine > sulfur dioxygenase (1):
- Spipo19G0037600

Amino acid metabolism > degradation > cysteine > cysteine desulfhydrase (2):
Spipo3G0079600, Spipo6G0016000
